Dimethylallyl diphosphate biosynthesis in Erythranthe guttata

Class: Isoprenoid biosynthesis. Proteins placed by automatic annotation (unreviewed entries).

Other members. Genes: MIMGU_mgv1a010795mg (A0A022RI88), MIMGU_mgv1a013073mg (A0A022RKP5)
